A KEGG organism pathway
Organism: Chrysoperla carnea (Eukaryotes > Animals > Insects > other Insecta)
Genes are placed on KEGG's reference pathway by orthology. The organism may not use every step.

## Reaction sequence 1
(1) L-Ornithine <=> L-Glutamate 5-semialdehyde. L-Ornithine + 2-Oxoglutarate <=> L-Glutamate 5-semialdehyde + L-Glutamate (R00667, EC 2.6.1.13). Catalysed by ornithine--oxo-acid transaminase: 123301722, 123301723.
(2) L-Glutamate 5-semialdehyde <=> (S)-1-Pyrroline-5-carboxylate. L-Glutamate 5-semialdehyde <=> (S)-1-Pyrroline-5-carboxylate + H2O (R03314). Non-enzymatic.
(3) (S)-1-Pyrroline-5-carboxylate <=> L-Proline. L-Proline + NAD+ <=> (S)-1-Pyrroline-5-carboxylate + NADH + H+ (R01248, EC 1.5.1.2). Catalysed by pyrroline-5-carboxylate reductase: P5cr-2 (123297508), P5cr (123305771). Alternatively: L-Proline + NADP+ <=> (S)-1-Pyrroline-5-carboxylate + NADPH + H+ (R01251, EC 1.5.1.2). Catalysed by pyrroline-5-carboxylate reductase: P5cr-2, P5cr.
(4) L-Proline => (S)-1-Pyrroline-5-carboxylate. L-Proline + Quinone <=> (S)-1-Pyrroline-5-carboxylate + Hydroquinone (R01253, EC 1.5.5.2). Catalysed by proline dehydrogenase: slgA (123301853).

## Reaction sequence 2
(1) L-Glutamate => L-Glutamyl 5-phosphate. ATP + L-Glutamate <=> ADP + L-Glutamyl 5-phosphate (R00239, EC 2.7.2.11). Catalysed by delta-1-pyrroline-5-carboxylate synthetase: P5CS (123298507).
(2) L-Glutamyl 5-phosphate => L-Glutamate 5-semialdehyde. L-Glutamate 5-semialdehyde + Orthophosphate + NADP+ <=> L-Glutamyl 5-phosphate + NADPH + H+ (R03313, EC 1.2.1.41). Catalysed by delta-1-pyrroline-5-carboxylate synthetase: P5CS.
(3) L-Glutamate 5-semialdehyde <=> (S)-1-Pyrroline-5-carboxylate. L-Glutamate 5-semialdehyde <=> (S)-1-Pyrroline-5-carboxylate + H2O (R03314). Non-enzymatic.
(4) (S)-1-Pyrroline-5-carboxylate <=> L-Proline. Reaction R01251 (P5cr-2, P5cr), as in step 3 of reaction sequence 1.

## Reaction sequence 3
(1) L-Arginine => L-Ornithine. L-Arginine + H2O <=> L-Ornithine + Urea (R00551, EC 3.5.3.1). Catalysed by arginase: arg (123292187).
(2) L-Ornithine => Putrescine. L-Ornithine <=> Putrescine + CO2 (R00670, EC 4.1.1.17). Catalysed by ornithine decarboxylase: 123293575, 123293583, 123293592, 123297380, 123300558, 123300559, 123301364, 123305846.

## Reaction sequence 4 (genes listed for only part of it)
(1) L-Arginine => Agmatine. Reaction R00566. No gene is listed for this step.
(2) Agmatine => Putrescine. Reaction R01157. No gene is listed for this step.
(3) New starting compound: S-Adenosyl-L-methionine => S-Adenosylmethioninamine. S-Adenosyl-L-methionine + H+ <=> S-Adenosylmethioninamine + CO2 (R00178, EC 4.1.1.50). Catalysed by S-adenosylmethionine decarboxylase: SamDC (123301587).
(4) S-Adenosylmethioninamine + Putrescine => Spermidine. S-Adenosylmethioninamine + Putrescine <=> 5'-Methylthioadenosine + Spermidine (R01920, EC 2.5.1.16). Catalysed by spermidine synthase: SpdS (123302242).

## Further reactions
- N4-Acetylaminobutanal => 4-Acetamidobutanoate. N4-Acetylaminobutanal + NAD+ + H2O <=> 4-Acetamidobutanoate + NADH + H+ (R05050, EC 1.2.1.3). Catalysed by aldehyde dehydrogenase (NAD+): 123298904, 123300998, 123301711; aldehyde dehydrogenase family 7 member A1: Aldh7A1 (123297408).
- L-Glutamate 5-semialdehyde => L-Glutamate. L-Glutamate 5-semialdehyde + NADP+ + H2O <=> L-Glutamate + NADPH + H+ (R13148, EC 1.2.1.88). Catalysed by 1-pyrroline-5-carboxylate dehydrogenase: P5CDh1 (123302503), 123306197.
- L-Arginine => L-Arginine phosphate. ATP + L-Arginine <=> ADP + L-Arginine phosphate (R00554, EC 2.7.3.3). Catalysed by arginine kinase: 123294499, Argk1 (123302771).
- L-Arginine => N(omega)-Hydroxyarginine. L-Arginine + Oxygen + NADPH + H+ <=> N(omega)-Hydroxyarginine + NADP+ + H2O (R00558, EC 1.14.13.39). Catalysed by nitric-oxide synthase, brain: Nos (123296845).
- N(omega)-Hydroxyarginine => Nitric oxide. NADPH + 2 N(omega)-Hydroxyarginine + 2 Oxygen + H+ <=> NADP+ + 2 Nitric oxide + 2 L-Citrulline + 2 H2O (R00111, EC 1.14.13.39). Catalysed by nitric-oxide synthase, brain: Nos.
- 4-Aminobutanoate => Homocarnosine. Homocarnosine + H2O <=> 4-Aminobutanoate + L-Histidine (R01992, EC 3.4.13.18). Catalysed by cytosolic nonspecific dipeptidase: 123290432, Cndp2 (123296921).
- 4-Aminobutyraldehyde => 4-Aminobutanoate. 4-Aminobutyraldehyde + NADP+ + H2O <=> 4-Aminobutanoate + NADPH + H+ (R01986, EC 1.2.1.3). Catalysed by aldehyde dehydrogenase (NAD+): 123298904, 123300998, 123301711; aldehyde dehydrogenase family 7 member A1: Aldh7A1.
- 4-Aminobutyraldehyde => 4-Aminobutanoate. 4-Aminobutyraldehyde + NAD+ + H2O <=> 4-Aminobutanoate + NADH + H+ (R02549, EC 1.2.1.3). Catalysed by aldehyde dehydrogenase (NAD+): 123298904, 123300998, 123301711; aldehyde dehydrogenase family 7 member A1: Aldh7A1.
- Putrescine => N-Acetylputrescine. Acetyl-CoA + Putrescine <=> CoA + N-Acetylputrescine (R01154, EC 2.3.1.57). Catalysed by diamine N-acetyltransferase: 123301678.
- S-Adenosylmethioninamine + Spermidine => Spermine. S-Adenosylmethioninamine + Spermidine <=> 5'-Methylthioadenosine + Spermine (R02869, EC 2.5.1.22). Catalysed by spermine synthase: Sms (123305883).
- Spermine => Spermidine. Spermine + Oxygen + H2O <=> Spermidine + 3-Aminopropanal + Hydrogen peroxide (R09076, EC 1.5.3.16). Catalysed by spermine oxidase: 123300323.
- L-Glutamate 5-semialdehyde => L-Glutamate. L-Glutamate 5-semialdehyde + NAD+ + H2O <=> L-Glutamate + NADH + H+ (R00245, EC 1.2.1.88). Catalysed by 1-pyrroline-5-carboxylate dehydrogenase: P5CDh1, 123306197.
- (S)-1-Pyrroline-5-carboxylate => L-Glutamate. (S)-1-Pyrroline-5-carboxylate + NAD+ + 2 H2O <=> L-Glutamate + NADH + H+ (R00707, EC 1.2.1.88). Catalysed by 1-pyrroline-5-carboxylate dehydrogenase: P5CDh1, 123306197.
- L-Proline => Hydroxyproline. L-Proline + 2-Oxoglutarate + Oxygen <=> Hydroxyproline + Succinate + CO2 (R01252, EC 1.14.11.2). Catalysed by prolyl 4-hydroxylase: PH4alphaEFB (123290820).
- L-1-Pyrroline-3-hydroxy-5-carboxylate => Hydroxyproline. Hydroxyproline + NAD+ <=> L-1-Pyrroline-3-hydroxy-5-carboxylate + NADH + H+ (R03291, EC 1.5.1.2). Catalysed by pyrroline-5-carboxylate reductase: P5cr-2, P5cr.
- L-1-Pyrroline-3-hydroxy-5-carboxylate => Hydroxyproline. Hydroxyproline + NADP+ <=> L-1-Pyrroline-3-hydroxy-5-carboxylate + NADPH + H+ (R03293, EC 1.5.1.2). Catalysed by pyrroline-5-carboxylate reductase: P5cr-2, P5cr.
- L-4-Hydroxyglutamate semialdehyde => L-erythro-4-Hydroxyglutamate. L-erythro-4-Hydroxyglutamate + NADH + H+ <=> L-4-Hydroxyglutamate semialdehyde + NAD+ + H2O (R05051, EC 1.2.1.88). Catalysed by 1-pyrroline-5-carboxylate dehydrogenase: P5CDh1, 123306197.
- L-erythro-4-Hydroxyglutamate => (4R)-4-Hydroxy-2-oxoglutarate. L-erythro-4-Hydroxyglutamate + 2-Oxoglutarate <=> (4R)-4-Hydroxy-2-oxoglutarate + L-Glutamate (R05052, EC 2.6.1.1). Catalysed by aspartate aminotransferase, cytoplasmic: Got1 (123305054); aspartate aminotransferase, mitochondrial: Got2 (123290724).
- L-1-Pyrroline-3-hydroxy-5-carboxylate => L-erythro-4-Hydroxyglutamate. L-1-Pyrroline-3-hydroxy-5-carboxylate + NAD+ + 2 H2O <=> L-erythro-4-Hydroxyglutamate + NADH + H+ (R04444, EC 1.2.1.88). Catalysed by 1-pyrroline-5-carboxylate dehydrogenase: P5CDh1, 123306197.
- L-1-Pyrroline-3-hydroxy-5-carboxylate => L-erythro-4-Hydroxyglutamate. L-1-Pyrroline-3-hydroxy-5-carboxylate + NADP+ + 2 H2O <=> L-erythro-4-Hydroxyglutamate + NADPH + H+ (R04445, EC 1.2.1.88). Catalysed by 1-pyrroline-5-carboxylate dehydrogenase: P5CDh1, 123306197.
- D-Proline => 1-Pyrroline-2-carboxylate. D-Proline + Oxygen <=> 1-Pyrroline-2-carboxylate + Hydrogen peroxide (R02894, EC 1.4.3.3). Catalysed by D-amino-acid oxidase: 123292112, 123292113.
- Peptide => L-Proline. Peptide + H2O <=> L-Proline + Peptide (R00135, EC 3.4.11.5). Catalysed by cytosol aminopeptidase: 123291102, 123295761, 123299943.

## Compounds on the reference map, across all species
Peptide; S-Adenosyl-L-methionine; Pyruvate; L-Glutamate; Glyoxylate; L-Arginine; L-Ornithine; Urea; Putrescine; L-Proline; Agmatine; Sarcosine; p-Coumaroyl-CoA; Creatine; Spermidine; 4-Aminobutanoate; Feruloyl-CoA; 5-Aminopentanoate; N-Carbamoylputrescine; L-Aspartate 4-semialdehyde; Nitric oxide; 4-Aminobutyraldehyde; Guanidinoacetate; Spermine; D-Proline; Creatinine; Homocarnosine; 1,3-Diaminopropane; 4-Guanidinobutanoate; N-Carbamoylsarcosine; 5-Amino-2-oxopentanoic acid; S-Adenosylmethioninamine; Hydroxyproline; L-Glutamate 5-semialdehyde; N-Acetyl-L-glutamate 5-semialdehyde; Nopaline; Phosphocreatine; N-Methylhydantoin; 4-Guanidinobutanal; N-Acetylputrescine; 4-Acetamidobutanoate; 4-Guanidinobutanamide; Phosphoguanidinoacetate; L-Glutamyl 5-phosphate; N2-Succinyl-L-arginine; Norspermidine; N2-Succinyl-L-ornithine; 1-Pyrroline-2-carboxylate; 5-Guanidino-2-oxopentanoate; (S)-1-Pyrroline-5-carboxylate; Octopine; L-1-Pyrroline-3-hydroxy-5-carboxylate; trans-3-Hydroxy-L-proline; N-Succinyl-L-glutamate; N-Succinyl-L-glutamate 5-semialdehyde; N(omega)-Hydroxyarginine; N4-Acetylaminobutanal; L-4-Hydroxyglutamate semialdehyde; L-Arginine phosphate; (4R)-4-Hydroxy-2-oxoglutarate; L-erythro-4-Hydroxyglutamate; Feruloylputrescine; gamma-L-Glutamylputrescine; gamma-Glutamyl-gamma-aminobutyraldehyde; 4-(L-gamma-Glutamylamino)butanoate; Carboxyspermidine; Carboxynorspermidine; p-Coumaroylputrescine; cis-3-Hydroxy-L-proline; N1-(3-Aminopropyl)agmatine; N1-[(S)-3-amino-3-carboxypropyl]agmatine

The pathway described above: Arginine and proline metabolism - Chrysoperla carnea
KEGG pathway ccrn00330
Class: Metabolism > Amino acid metabolism

## Modules complete in this genome
- Polyamine biosynthesis, arginine => ornithine => putrescine (M00134)
- Proline biosynthesis, glutamate => proline (M00015)
- Proline degradation, proline => glutamate (M00970)
- Proline metabolism (M00972)

## Related pathways
- Citrate cycle (TCA cycle); Arginine biosynthesis; Alanine, aspartate and glutamate metabolism; Glycine, serine and threonine metabolism; Cysteine and methionine metabolism; Lysine degradation; beta-Alanine metabolism; D-Amino acid metabolism; Glutathione metabolism; Glyoxylate and dicarboxylate metabolism; Butanoate metabolism; Pantothenate and CoA biosynthesis
